Organism: Danio rerio

Inferred computationally, by protein orthology, from the curated human pathway; names of forms and residue numbers follow that pathway's proteins.

Steps, following the curated links (steps without a link are placed after those that make their inputs):

1. Deubiquitinated PTEN translocates to the cytosol
Equation: ptenb [nucleoplasm] → ptenb [cytosol]
References, PMID: 18716620

2. PTEN undergoes monoubiquitination
Equation: ptenb + ubiquitin → ptenb {ubiquitinylated lysine at 13, ubiquitinylated lysine at 289}
Location: cytosol
Catalysed by: XIAP,NEDD4, ubiquitin protein ligase activity (EC 2.3.2.-)
Where:
  ubiquitin = any of RPS27A(1-76), ubc(1-76), UBB(1-76) (uba52), UBB(77-152) (uba52), UBB(153-228) (uba52), ubb(1-76)
  XIAP,NEDD4 = any of XIAP
References, PMID: 17218261, 19473982
Followed by: step 3

3. Monoubiquitinated PTEN translocates to the nucleus
Equation: ptenb {ubiquitinylated lysine at 13, ubiquitinylated lysine at 289} [cytosol] → ptenb {ubiquitinylated lysine at 13, ubiquitinylated lysine at 289} [nucleoplasm]
References, PMID: 17218261

Participating genes (6): A0A0N4SUD2, ptenb, rps27a, uba52, ubc, xiap

Name of the pathway: Regulation of PTEN localization
Reactome R-DRE-8948747

Part of: PTEN Regulation

References, PMID: 18716620, 17218261, 19473982